EMBL GEMs Shimia haliotis DSM 28453: TCA cycle
Organism: Shimia haliotis DSM 28453
3 reactions and 3 genes.
The model file names no subsystems; reactions are grouped by the subsystem or pathway that their identifiers have in BiGG, VMH, KEGG or MetaCyc, so a group may be only a fragment of its pathway.

- ATP + Bicarbonate + Pyruvate → ADP + H+ + Oxaloacetate + Phosphate in the cytosol. Pyruvate carboxylase (EC 6.4.1.1), encoded by WP_093324456.1.
- NAD+ + Dihydrolipoamide → H+ + NADH + Lipoamide in the cytosol. Pyruvate dehydrogenase (dihydrolipoamide dehydrogenase) reversible (EC 1.8.1.4), encoded by WP_093322399.1.
- 2-Oxoglutarate + H+ + Lipoamide ⇌ CO2 + S Succinyldihydrolipoamide in the cytosol. Oxoglutarate dehydrogenase (lipoamide) (EC 1.2.4.2), encoded by WP_093322394.1.

Genes: WP_093322394.1, WP_093324456.1, WP_093322399.1